Pathway: Carbon fixation pathways in prokaryotes - Apibacter sp. B2966
KEGG pathway apib00720
Organism: Apibacter sp. B2966 (Prokaryotes > Bacteria > Bacteroidota > Apibacter)
Genes are placed on KEGG's reference pathway by orthology. The organism may not use every step.
Class: Metabolism > Energy metabolism

Carbon fixation is an important pathway for autotrophs living in various environments. Plants and cyanobacteria fix CO2 as organic compounds using solar energy mainly by the reductive pentose phosphate cycle (also called Calvin cycle, Calvin-Benson cycle, or Calvin-Benson-Bassham cycle). There are, at least, five additional carbon fixation pathways known to exist in autotrophic bacteria and archaea, which differ in reducing compounds, energy source, and oxygen sensitivity of enzymes. (i) The reductive citric acid cycle (Arnon-Buchanan cycle) is found in microaerophiles and anaerobes, such as green sulfur bacteria. In one complete turn of this cycle, four molecules of CO2 are fixed by the enzymes that are sensitive to oxygen, resulting in the production of one molecule of oxaloacetate, which is itself an intermediate of the cycle. (ii) The reductive acetyl-CoA pathway (Wood-Ljungdahl pathway) is found in strictly anaerobic bacteria and archaea (Proteobacteria, Planctomycetes, Spirochaetes, and Euryarchaeota), some of which are methane-forming. A bifunctional enzyme, carbon monoxide dehydrogenase/acetyl-CoA synthase, catalyzes the reactions from CO2 to CO and from CO2 to a methyl group, and then to generate acetyl-CoA. (iii) The 3-hydroxypropionate bicycle is found in some green non-sulphur bacteria of the family Chloroflexaceae. In one complete turn of this bicycle, three molecules of bicarbonate are converted into one molecule of pyruvate. In addition, this bicycle provides the secondary benefit of useful intermediates for biosynthesis: acetyl-CoA, glyoxylate, and succinyl-CoA. (iv) The hydroxypropionate-hydroxybutyrate cycle is found in aerobic Crenarchaeota, Acidianus, Metallosphaera, and Sulfolobales. Some of the intermediates and the carboxylation reactions are the same as in the 3-hydroxypropionate bicycle. One complete turn of this cycle generates two molecules of acetyl-CoA, one of which is reutilized in the the cycle and the other is removed for cell material biosynthesis. (v) The dicarboxylate-hydroxybutyrate cycle was named after its intermediates: succinate (a kind of dicarboxylate) and hydroxybutyrate. This cycle has been found only in Ignicoccus hospitals, a strictly anaerobic hyperthermophilic archaea. Recent genome study suggests that this cycle may exist in Desulfurococcales (to which Ignicoccus belongs) and Thermoproteales (a taxon close to the origin of archaea). The first half of the cycle, from acetyl-CoA to succinate-CoA, corresponds to the reductive citric acid cycle and the latter half of the cycle, from succinate-CoA to two molecules of acetyl-CoA, corresponds to the hydroxypropionate-hydroxybutyrate cycle.

Phosphate acetyltransferase-acetate kinase pathway, acetyl-CoA => acetate (module M00579, complete in this genome):
(1) Acetyl-CoA <=> Acetyl phosphate. Acetyl-CoA + Orthophosphate <=> CoA + Acetyl phosphate (R00230, EC 2.3.1.8). Catalysed by phosphate acetyltransferase: pta (G8C43_06205).
(2) Acetyl phosphate <=> Acetate. ATP + Acetate <=> ADP + Acetyl phosphate (R00315, EC 2.7.2.1). Catalysed by acetate kinase: G8C43_01450.

Further reactions:
  Acetyl-CoA => Malonyl-CoA. ATP + Acetyl-CoA + HCO3- <=> ADP + Orthophosphate + Malonyl-CoA (R00742, EC 6.4.1.2). Catalysed by acetyl-CoA carboxylase, biotin carboxylase subunit: accC (G8C43_09815); acetyl-CoA carboxylase carboxyl transferase subunit alpha: G8C43_03165; acetyl-CoA carboxylase carboxyl transferase subunit beta: accD (G8C43_04110); acetyl-CoA carboxylase biotin carboxyl carrier protein: accB (G8C43_09810).
  Succinate <=> Fumarate. Quinone + Succinate <=> Hydroquinone + Fumarate (R02164, EC 1.3.5.1). Catalysed by succinate dehydrogenase flavoprotein subunit: G8C43_02345; succinate dehydrogenase iron-sulfur subunit: G8C43_02340; succinate dehydrogenase cytochrome b subunit: G8C43_02350.
  Fumarate <=> (S)-Malate. (S)-Malate <=> Fumarate + H2O (R01082, EC 4.2.1.2). Catalysed by fumarate hydratase, class I: G8C43_06945; fumarate hydratase, class II: fumC (G8C43_09875).
  Acetoacetyl-CoA => Acetyl-CoA. 2 Acetyl-CoA <=> CoA + Acetoacetyl-CoA (R00238, EC 2.3.1.9). Catalysed by acetyl-CoA C-acetyltransferase: G8C43_04975.
  Oxaloacetate => (S)-Malate. (S)-Malate + NAD+ <=> Oxaloacetate + NADH + H+ (R00342, EC 1.1.1.37). Catalysed by malate dehydrogenase: mdh (G8C43_05145).
  Succinate => Succinyl-CoA. ATP + Succinate + CoA <=> ADP + Orthophosphate + Succinyl-CoA (R00405, EC 6.2.1.5). Catalysed by succinyl-CoA synthetase alpha subunit: sucD (G8C43_02510); succinyl-CoA synthetase beta subunit: sucC (G8C43_05995).
  2-Oxoglutarate => Isocitrate. Isocitrate + NADP+ <=> 2-Oxoglutarate + CO2 + NADPH + H+ (R00267, EC 1.1.1.42). Catalysed by isocitrate dehydrogenase: G8C43_09560.
  Isocitrate => cis-Aconitate. Isocitrate <=> cis-Aconitate + H2O (R01900, EC 4.2.1.3). Catalysed by aconitate hydratase: G8C43_07255.
  cis-Aconitate => Citrate. Citrate <=> cis-Aconitate + H2O (R01325, EC 4.2.1.3). Catalysed by aconitate hydratase: G8C43_07255.
  Formate + Tetrahydrofolate => 10-Formyltetrahydrofolate. Tetrahydrofolate + Formate + ATP <=> ADP + Orthophosphate + 10-Formyltetrahydrofolate (R00943, EC 6.3.4.3). Catalysed by formate--tetrahydrofolate ligase: G8C43_09410.
  10-Formyltetrahydrofolate => 5,10-Methenyltetrahydrofolate. 5,10-Methenyltetrahydrofolate + H2O <=> 10-Formyltetrahydrofolate + H+ (R01655, EC 3.5.4.9). Catalysed by methylenetetrahydrofolate dehydrogenase (NADP+) / methenyltetrahydrofolate cyclohydrolase: G8C43_09470.
  5,10-Methenyltetrahydrofolate => 5,10-Methylenetetrahydrofolate. 5,10-Methylenetetrahydrofolate + NADP+ <=> 5,10-Methenyltetrahydrofolate + NADPH (R01220, EC 1.5.1.5). Catalysed by methylenetetrahydrofolate dehydrogenase (NADP+) / methenyltetrahydrofolate cyclohydrolase: G8C43_09470.
  5,10-Methylenetetrahydrofolate => 5-Methyltetrahydrofolate. 5-Methyltetrahydrofolate + NAD+ <=> 5,10-Methylenetetrahydrofolate + NADH + H+ (R07168, EC 1.5.1.54). Catalysed by methylenetetrahydrofolate reductase (NADH): metF (G8C43_04955).

Modules complete in this genome:
  Phosphate acetyltransferase-acetate kinase pathway, acetyl-CoA => acetate (M00579)
